Organism: Streptococcus gwangjuensis. Proteins placed by automatic annotation (unreviewed entries).

Other members. Genes: D7D53_01080 (A0A387AYL3)

Pathway: sucrose metabolism (glycan biosynthesis) in Streptococcus gwangjuensis.
